minor CHO metabolism > sugar alcohols;RNA > regulation of transcription > SET-domain transcriptional regulator family;misc > alcohol dehydrogenases
Chlamydomonas reinhardtii, MapMan bin assignment (MapMan 3, JGI v5.5)

Parent bin: minor CHO metabolism > sugar alcohols;RNA > regulation of transcription > SET-domain transcriptional regulator family;misc

Genes assigned to this bin (1):
- CHLRE_07g321700v5 (uncharacterized protein)
